Organism: Actibacterium atlanticum. Proteins placed by automatic annotation (unreviewed entries).

Sub-pathway: (S)-malate from isocitrate
Step 2 of 2: malate synthase (EC 2.3.3.9). Genes: glcB (ATO10_10885, A0A058ZM09)
  glyoxylate + acetyl-CoA + H2O = (S)-malate + CoA + H(+) [RHEA:18181]

Pathway: glyoxylate cycle (carbohydrate metabolism) in Actibacterium atlanticum.
